Organism: Helicobacter fennelliae MRY12-0050. Proteins placed by automatic annotation (unreviewed entries).

Sub-pathway: L-tryptophan from chorismate
Step 1 of 5: anthranilate synthase (EC 4.1.3.27). Genes: trpE (HFN_1452, T1DUJ8)
  chorismate + L-glutamine = anthranilate + pyruvate + L-glutamate + H(+) [RHEA:21732]
Step 2 of 5: anthranilate phosphoribosyltransferase (EC 2.4.2.18). Genes: trpD (HFN_1454, T1CVV1)
  N-(5-phospho-beta-D-ribosyl)anthranilate + diphosphate = 5-phospho-alpha-D-ribose 1-diphosphate + anthranilate [RHEA:11768]
Step 3 of 5: phosphoribosylanthranilate isomerase (EC 5.3.1.24). Genes: trpF (HFN_1456, T1DUS5)
  N-(5-phospho-beta-D-ribosyl)anthranilate = 1-(2-carboxyphenylamino)-1-deoxy-D-ribulose 5-phosphate [RHEA:21540]
Step 4 of 5: indole-3-glycerol-phosphate synthase (EC 4.1.1.48). Genes: trpC (HFN_1455, T1CY69)
  1-(2-carboxyphenylamino)-1-deoxy-D-ribulose 5-phosphate + H(+) = (1S,2R)-1-C-(indol-3-yl)glycerol 3-phosphate + CO2 + H2O [RHEA:23476]
Step 5 of 5: tryptophan synthase (EC 4.2.1.20). Genes: trpA (HFN_1458, T1CMD2), trpB (HFN_1884, T1CZB4), trpB (HFN_1457, T1DUJ9)
  (1S,2R)-1-C-(indol-3-yl)glycerol 3-phosphate + L-serine = D-glyceraldehyde 3-phosphate + L-tryptophan + H2O [RHEA:10532]

Pathway: L-tryptophan biosynthesis (amino-acid biosynthesis) in Helicobacter fennelliae MRY12-0050.
